GDP-L-fucose biosynthesis via de novo pathway in Fragilariopsis cylindrus CCMP1102

Class: Nucleotide-sugar biosynthesis. Proteins placed by automatic annotation (unreviewed entries).

Other members. Genes: FCL1_1 (FRACYDRAFT_271230, A0A1E7EWI6)
